Valine, leucine, and isoleucine metabolism in Lachnoanaerobaculum saburreum F0468
Subsystem of AGORA2 Lachnoanaerobaculum saburreum F0468, a genome-scale metabolic model of Lachnoanaerobaculum saburreum F0468, version 2.01. It holds 24 reactions and 17 genes.
Reactions are grouped by the subsystem they have in other AGORA2 strains.

- (R)-2,3-Dihydroxy-3-methylpentanoate + NADP+ <-> (R)-3-Hydroxy-3-methyl-2-oxopentanoate + H+ + NADPH in the cytoplasm. (R)-2,3-Dihydroxy-3-methylpentanoate:NADP+ oxidoreductase (EC 1.1.1.86), encoded by HMPREF9970_RS12320.
- (S)-2-Aceto-2-hydroxybutanoate <-> (R)-3-Hydroxy-3-methyl-2-oxopentanoate in the cytoplasm. (S)-2-Aceto-2-hydroxybutanoate isomerase (EC 1.1.1.86, 5.4.99.3), encoded by HMPREF9970_RS12320.
- 2 isobutyryl-CoA(4-) + O2 -> 2 2-Methylprop-2-enoyl-CoA + 2 H2O in the cytoplasm. acyl-CoA dehydrogenase (Isobutiryl-CoA) (EC 1.3.8.1), encoded by HMPREF9970_RS02980 or HMPREF9970_RS10085 or HMPREF9970_RS03020.
- (R)-2,3-Dihydroxy-3-methylbutanoate -> 3-methyl-2-oxobutanoate + H2O in the cytoplasm. dihydroxy-acid dehydratase (2,3-dihydroxy-3-methylbutanoate) (EC 4.2.1.9), encoded by HMPREF9970_RS04220.
- 3-Carboxy-3-hydroxy-4-methylpentanoate + CoA + H+ <-> 3-methyl-2-oxobutanoate + Acetyl-CoA + H2O in the cytoplasm. 3-methyl-2-oxobutanoate synthase (EC 2.3.3.13, 4.1.3.12), encoded by HMPREF9970_RS03310.
- 2-Oxoglutarate + L-valine <-> 3-methyl-2-oxobutanoate + L-glutamate in the cytoplasm. Valine Transaminase (EC 2.6.1.42, 2.6.1.6), encoded by HMPREF9970_RS03385.
- 2-Oxoglutarate + L-isoleucine <-> 3-methyl-2-oxopentanoate + L-glutamate in the cytoplasm. Isoleucine Transaminase (EC 2.6.1.42), encoded by HMPREF9970_RS03385.
- 3-methyl-2-oxopentanoate + CoA + NAD+ -> 2-methylbutanoyl-CoA(4-) + CO2 + NADH in the cytoplasm. 2-oxoisovalerate dehydrogenase (acylating; 3-methyl-2-oxopentanoate) (EC 1.2.1.25), no gene assigned.
- 2 2-methylbutanoyl-CoA(4-) + O2 -> 2 2-methylcrotonoyl-CoA(4-) + 2 H2O in the cytoplasm. (S)-2-methylbutanoyl-CoA:oxygen 2,3-oxidoreductase (EC 1.3.8.1), encoded by HMPREF9970_RS03020 or HMPREF9970_RS02980 or HMPREF9970_RS10085.
- 2-Oxoglutarate + L-leucine <-> 4-methyl-2-oxopentanoate + L-glutamate in the cytoplasm. Leucine Transaminase (EC 2.6.1.42, 2.6.1.6, 2.6.1.67), encoded by HMPREF9970_RS03385.
- 4-methyl-2-oxopentanoate + CoA + NAD+ <-> CO2 + Isovaleryl-CoA + NADH in the cytoplasm. 2-oxoisovalerate dehydrogenase (acylating; 4-methyl-2-oxopentaoate) (EC 1.2.1.25), no gene assigned.
- (R)-2,3-Dihydroxy-3-methylpentanoate -> 3-methyl-2-oxopentanoate + H2O in the cytoplasm. Dihydroxy-acid dehydratase (2,3-dihydroxy-3-methylpentanoate) (EC 4.2.1.9), encoded by HMPREF9970_RS04220.
- 3-hydroxy-2-methylpropanoate + NAD+ -> 2-methyl-3-oxopropanoate + H+ + NADH in the cytoplasm. 3 hydroxyisobutyrate dehydrogenase (EC 1.1.1.31), encoded by HMPREF9970_RS11740 or HMPREF9970_RS02060.
- 3-Carboxy-2-hydroxy-4-methylpentanoate + NAD+ <-> 3-Carboxy-4-methyl-2-oxopentanoate + H+ + NADH in the cytoplasm. 3-isopropylmalate dehydrogenase (EC 1.1.1.85), encoded by HMPREF9970_RS04215.
- 3-Carboxy-2-hydroxy-4-methylpentanoate <-> 2-Isopropylmaleate + H2O in the cytoplasm. 3-isopropylmalate dehydratase (EC 4.2.1.33), encoded by HMPREF9970_RS11135 or HMPREF9970_RS11130 or (HMPREF9970_RS11130 and HMPREF9970_RS11135).
- 2-Isopropylmaleate + H2O <-> 3-Carboxy-3-hydroxy-4-methylpentanoate in the cytoplasm. 2-isopropylmalate hydratase (EC 4.2.1.33), encoded by HMPREF9970_RS11135 or HMPREF9970_RS11130 or (HMPREF9970_RS11130 and HMPREF9970_RS11135).
- (R)-2,3-Dihydroxy-3-methylbutanoate + NADP+ <-> (S)-2-Acetolactate + H+ + NADPH in the cytoplasm. ketol-acid reductoisomerase (2,3-dihydroxy-3-methylbutanoate) (EC 1.1.1.86), encoded by HMPREF9970_RS12320.
- (S)-2-Acetolactate + Thiamine diphosphate <-> Hydroxy ethyl Thiamin diphosphate + Pyruvate in the cytoplasm. 2-Acetolactate pyruvate-lyase (carboxylating) (EC 2.2.1.6), encoded by HMPREF9970_RS04225 and HMPREF9970_RS12315.
- 2-Oxobutanoate + Hydroxy ethyl Thiamin diphosphate <-> (S)-2-Aceto-2-hydroxybutanoate + Thiamine diphosphate in the cytoplasm. (S)-2-Aceto-2-hydroxybutanoate pyruvate-lyase (carboxylating) (EC 2.2.1.6), encoded by HMPREF9970_RS12315 and HMPREF9970_RS04225.
- H+ + Pyruvate + Thiamine diphosphate -> CO2 + Hydroxy ethyl Thiamin diphosphate in the cytoplasm. pyruvatethiamin diphosphate acetaldehydetransferase (EC 2.2.1.6), encoded by HMPREF9970_RS04225 and HMPREF9970_RS12315.
- (S)-2-Acetolactate <-> 2-Oxo-3-hydroxyisovalerate in the cytoplasm. (S)-2-Acetolactate isomerase (EC 5.4.99.3, 1.1.1.86), encoded by HMPREF9970_RS12320.
- (R)-2,3-Dihydroxy-3-methylbutanoate + NADP+ <-> 2-Oxo-3-hydroxyisovalerate + H+ + NADPH in the cytoplasm. ketol-acid reductoisomerase (2,3-dihydroxy-3-methylbutanoate) (EC 1.1.1.86), encoded by HMPREF9970_RS12320.
- 2-methylacetoacetyl-CoA(4-) + CoA -> Acetyl-CoA + Propanoyl-CoA in the cytoplasm. 2-Methylacetyl-CoA thiolase (EC 2.3.1.16), encoded by HMPREF9970_RS02070.
- Acetoacetate + Succinyl-CoA <-> Acetoacetyl-CoA + Succinate in the cytoplasm. 3-oxoacid CoA-transferase (Succinyl-CoA: acetoacetate) (EC 2.8.3.5), encoded by HMPREF9970_RS02075 and HMPREF9970_RS02080.

Genes: HMPREF9970_RS12320, HMPREF9970_RS03310, HMPREF9970_RS12315, HMPREF9970_RS04225, HMPREF9970_RS03020, HMPREF9970_RS02980, HMPREF9970_RS10085, HMPREF9970_RS04220, HMPREF9970_RS11740, HMPREF9970_RS02060, HMPREF9970_RS03385, HMPREF9970_RS04215, HMPREF9970_RS11135, HMPREF9970_RS11130, HMPREF9970_RS02070, HMPREF9970_RS02075, HMPREF9970_RS02080